A KEGG organism pathway
Organism: Plesiomonas shigelloides (Prokaryotes > Bacteria > Enterobacteria > Plesiomonas)
The steps and any description are KEGG's general ones. This genome's genes are matched to them by orthology.
Only part of this genome's gene assignments is listed here.

[Reaction sequence 1]
1) UDP-glucose => UDP-glucuronate. UDP-glucose + H2O + 2 NAD+ <=> UDP-glucuronate + 2 NADH + 2 H+ (R00286, EC 1.1.1.22). Catalysed by UDPglucose 6-dehydrogenase: tuaD_2 (SAMEA2665130_2083).
2) UDP-glucuronate <=> UDP-D-galacturonate (R01385, EC 5.1.3.6). Catalysed by UDP-glucuronate 4-epimerase: rffG_1 (SAMEA2665130_2082).

This pathway is Ascorbate and aldarate metabolism - Plesiomonas shigelloides.
KEGG pathway pshi00053
Class: Metabolism > Carbohydrate metabolism

[Modules complete in this genome]
* UDP-GlcA/GalA biosynthesis, UDP-Glc => UDP-GlcA => UDP-GalA (M00999)
